Organism: Paraburkholderia fynbosensis. Proteins placed by automatic annotation (unreviewed entries).

Sub-pathway: carbamoyl phosphate from L-arginine
Step 1 of 2: arginine deiminase (EC 3.5.3.6). Genes: arcA (LMG27177_07041, A0A6J5GZY8)
  L-arginine + H2O = L-citrulline + NH4(+) [RHEA:19597]

Pathway: L-arginine degradation via ADI pathway (amino-acid degradation) in Paraburkholderia fynbosensis.
